Organism: Roseibacterium elongatum DSM 19469 DFL-43, genome GCF_000590925.1 (Alphaproteobacteria); 5 of 8 orthologous groups of one pathway present.

- PlsB, Glycerol-3-phosphate O-acyltransferase (COG2937; EC 2.3.1.15): ROSELON_RS08020 (WP_025311894.1, 465 aa)
- PlsC, 1-acyl-sn-glycerol-3-phosphate acyltransferase (COG0204; EC 2.3.1.51): ROSELON_RS06860 (WP_025311682.1, 242 aa), ROSELON_RS12695 (WP_025312732.1, 293 aa)
- Cls, Phosphatidylserine/phosphatidylglycerophosphate/cardiolipin synthase (COG1502; EC 2.7.8.8): ROSELON_RS00330 (WP_025310480.1, 581 aa), ROSELON_RS07735 (WP_025311843.1, 469 aa), ROSELON_RS12985 (WP_025312786.1, 534 aa)
- PgsA, Phosphatidylglycerophosphate synthase (COG0558; EC 2.7.8.5): ROSELON_RS03145 (WP_025310994.1, 208 aa), ROSELON_RS03315 (WP_025311024.1, 220 aa)
- PgpA, Phosphatidylglycerophosphatase A (COG1267; EC 3.1.3.27): ROSELON_RS13450 (WP_025312869.1, 164 aa)
Not found in this genome: CdsA (COG0575), Psd (COG0688), PgpB (COG0671)

Pathway or system: Phospholipid biosynthesis.
